Pathway: Naphthalene degradation - Proteus mirabilis BB2000
KEGG pathway pmib00626
Organism: Proteus mirabilis BB2000 (Prokaryotes > Bacteria > Enterobacteria > Proteus)
The steps and any description are KEGG's general ones. This genome's genes are matched to them by orthology.
Class: Metabolism > Xenobiotics biodegradation and metabolism

Reactions
1-Hydroxymethylnaphthalene => 1-Naphthaldehyde. 1-Hydroxymethylnaphthalene + NAD+ <=> 1-Naphthaldehyde + NADH + H+ (R06917, EC 1.1.1.1). Catalysed by S-(hydroxymethyl)glutathione dehydrogenase / alcohol dehydrogenase: adhC (BB2000_0596); acetaldehyde dehydrogenase / alcohol dehydrogenase: adhE (BB2000_1517); alcohol dehydrogenase: BB2000_0728.
(2-Naphthyl)methanol => 2-Naphthaldehyde. (2-Naphthyl)methanol + NAD+ <=> 2-Naphthaldehyde + NADH + H+ (R06927, EC 1.1.1.1). Catalysed by S-(hydroxymethyl)glutathione dehydrogenase / alcohol dehydrogenase: adhC; acetaldehyde dehydrogenase / alcohol dehydrogenase: adhE; alcohol dehydrogenase: BB2000_0728.
